Coenzyme A biosynthesis in Companilactobacillus halodurans

Class: Cofactor biosynthesis. Proteins placed by automatic annotation (unreviewed entries).

Sub-pathway: CoA from (R)-pantothenate
Step 1 of 5: pantothenate kinase (EC 2.7.1.33). Genes: coaA (FHL05_09555, A0A5P0ZYF2)
  (R)-pantothenate + ATP = (R)-4'-phosphopantothenate + ADP + H(+) [RHEA:16373]
Step 3 of 5: phosphopantothenoylcysteine decarboxylase (EC 4.1.1.36); phosphopantothenate--cysteine ligase (CTP) (EC 6.3.2.5). Genes: coaBC (FHL05_06430, A0A5P0ZQV5)
  N-[(R)-4-phosphopantothenoyl]-L-cysteine + H(+) = (R)-4'-phosphopantetheine + CO2 [RHEA:16793]
  (R)-4'-phosphopantothenate + L-cysteine + CTP = N-[(R)-4-phosphopantothenoyl]-L-cysteine + CMP + diphosphate + H(+) [RHEA:19397]
Step 4 of 5: pantetheine-phosphate adenylyltransferase (EC 2.7.7.3). Genes: coaD (FHL05_11095, A0A5P0ZZB8)
  (R)-4'-phosphopantetheine + ATP + H(+) = 3'-dephospho-CoA + diphosphate [RHEA:19801]
Step 5 of 5: dephospho-CoA kinase (EC 2.7.1.24). Genes: coaE (FHL05_04130, A0A5P0ZVZ8)
  3'-dephospho-CoA + ATP = ADP + CoA + H(+) [RHEA:18245]
